Beta-ketoadipate pathway in Rugamonas apoptosis

Class: Aromatic compound metabolism. Proteins placed by automatic annotation (unreviewed entries).

Sub-pathway: 5-oxo-4,5-dihydro-2-furylacetate from catechol
Step 1 of 3: catechol 1,2-dioxygenase (EC 1.13.11.1). Genes: catA (H3H39_18765, A0A7W2IM42)
  catechol + O2 = cis,cis-muconate + 2 H(+) [RHEA:23852]
Step 3 of 3: muconolactone Delta-isomerase (EC 5.3.3.4). Genes: catC (H3H39_18770, A0A7W2ILW9)
  (S)-muconolactone = (4,5-dihydro-5-oxofuran-2-yl)-acetate [RHEA:12348]
